Organism: Bacteroides faecichinchillae. Proteins placed by automatic annotation (unreviewed entries).

Member: phosphatidylglycerol--prolipoprotein diacylglyceryl transferase (EC 2.5.1.145). Genes: lgt (SAMN05444349_11712, A0A1M5B103)
  L-cysteinyl-[prolipoprotein] + a 1,2-diacyl-sn-glycero-3-phospho-(1'-sn-glycerol) = an S-1,2-diacyl-sn-glyceryl-L-cysteinyl-[prolipoprotein] + sn-glycerol 1-phosphate + H(+) [RHEA:56712]

Pathway: lipoprotein biosynthesis (diacylglyceryl transfer) (protein modification) in Bacteroides faecichinchillae.
